5-phospho-alpha-D-ribose 1-diphosphate biosynthesis in Anopheles stephensi

Class: Metabolic intermediate biosynthesis. Proteins placed by automatic annotation (unreviewed entries).

Sub-pathway: 5-phospho-alpha-D-ribose 1-diphosphate from D-ribose 5-phosphate (route I)
Step 1 of 1: ribose-phosphate diphosphokinase (EC 2.7.6.1). Genes: ASTEI10368 (A0A182YPI2)
  D-ribose 5-phosphate + ATP = 5-phospho-alpha-D-ribose 1-diphosphate + AMP + H(+) [RHEA:15609]
